# Metabolism of xenobiotics by cytochrome P450 - Carassius auratus (goldfish)
KEGG pathway caua00980
Organism: Carassius auratus (goldfish) (Eukaryotes > Animals > Fishes > Cypriniformes)
Derived from the reference map by orthology, which does not show that the pathway is active here.
Class: Metabolism > Xenobiotics biodegradation and metabolism

Reactions
- (1R,2S)-Naphthalene 1,2-oxide => (1R)-Hydroxy-(2R)-glutathionyl-1,2-dihydronaphthalene. (1R,2S)-Naphthalene 1,2-oxide + Glutathione <=> (1R)-Hydroxy-(2R)-glutathionyl-1,2-dihydronaphthalene (R07002, EC 2.5.1.18). Catalysed by glutathione S-transferase: 113112700, gsta.1 (113113088), 113092965, 113119694, 113119695, gstr (113119696), 113093931, 113107486, 113107603, 113107604, 113067942, 113107702, 113107710, 113107711, mgst3a (113120625), 113120678, 113056663, 113062453, gsto1 (113056971), 113056972, 113063020, mgst1.2 (113063029), 113057403, 113064100, 113064121, 113064132, 113038770, 113072529, 113088650, mgst2 (113091126); glutathione S-transferase kappa 1: 113079776, 113116052, 113116053, 113116054, 113099623; glutathione S-transferase P: 113047821, 113114480.
- (1R,2S)-Naphthalene 1,2-oxide => 1,2-Dihydronaphthalene-1,2-diol. (1R,2S)-Naphthalene 1,2-oxide + H2O <=> 1,2-Dihydronaphthalene-1,2-diol (R07013, EC 3.3.2.9). Catalysed by microsomal epoxide hydrolase: ephx1 (113120712), 113062837, 113063108.
- 1,2-Dihydronaphthalene-1,2-diol => Naphthalene-1,2-diol. 1,2-Dihydronaphthalene-1,2-diol + NADP+ <=> Naphthalene-1,2-diol + NADPH + H+ (R07015, EC 1.3.1.20). Catalysed by dihydrodiol dehydrogenase / D-xylose 1-dehydrogenase (NADP): 113061390, dhdh.2 (113061391), 113090243, 113118075, 113118076.
- (1S,2R)-Naphthalene 1,2-oxide => (1R)-Glutathionyl-(2R)-hydroxy-1,2-dihydronaphthalene. (1S,2R)-Naphthalene 1,2-oxide + Glutathione <=> (1R)-Glutathionyl-(2R)-hydroxy-1,2-dihydronaphthalene (R07003, EC 2.5.1.18). Catalysed by glutathione S-transferase: 113112700, gsta.1, 113092965, 113119694, 113119695, gstr, 113093931, 113107486, 113107603, 113107604, 113067942, 113107702, 113107710, 113107711, mgst3a, 113120678, 113056663, 113062453, gsto1, 113056972, 113063020, mgst1.2, 113057403, 113064100, 113064121, 113064132, 113038770, 113072529, 113088650, mgst2; glutathione S-transferase kappa 1: 113079776, 113116052, 113116053, 113116054, 113099623; glutathione S-transferase P: 113047821, 113114480.
- (1S,2R)-Naphthalene 1,2-oxide => (1S)-Hydroxy-(2S)-glutathionyl-1,2-dihydronaphthalene. (1S,2R)-Naphthalene 1,2-oxide + Glutathione <=> (1S)-Hydroxy-(2S)-glutathionyl-1,2-dihydronaphthalene (R07004, EC 2.5.1.18). Catalysed by glutathione S-transferase: 113112700, gsta.1, 113092965, 113119694, 113119695, gstr, 113093931, 113107486, 113107603, 113107604, 113067942, 113107702, 113107710, 113107711, mgst3a, 113120678, 113056663, 113062453, gsto1, 113056972, 113063020, mgst1.2, 113057403, 113064100, 113064121, 113064132, 113038770, 113072529, 113088650, mgst2; glutathione S-transferase kappa 1: 113079776, 113116052, 113116053, 113116054, 113099623; glutathione S-transferase P: 113047821, 113114480.
- (1S,2R)-Naphthalene 1,2-oxide => 1,2-Dihydronaphthalene-1,2-diol. (1S,2R)-Naphthalene 1,2-oxide + H2O <=> 1,2-Dihydronaphthalene-1,2-diol (R07014, EC 3.3.2.9). Catalysed by microsomal epoxide hydrolase: ephx1, 113062837, 113063108.
- 1-Nitronaphthalene-7,8-oxide => 1-Nitro-7-hydroxy-8-glutathionyl-7,8-dihydronaphthalene. 1-Nitronaphthalene-7,8-oxide + Glutathione <=> 1-Nitro-7-hydroxy-8-glutathionyl-7,8-dihydronaphthalene (R07023, EC 2.5.1.18). Catalysed by glutathione S-transferase: 113112700, gsta.1, 113092965, 113119694, 113119695, gstr, 113093931, 113107486, 113107603, 113107604, 113067942, 113107702, 113107710, 113107711, mgst3a, 113120678, 113056663, 113062453, gsto1, 113056972, 113063020, mgst1.2, 113057403, 113064100, 113064121, 113064132, 113038770, 113072529, 113088650, mgst2; glutathione S-transferase kappa 1: 113079776, 113116052, 113116053, 113116054, 113099623; glutathione S-transferase P: 113047821, 113114480.
- 1-Nitronaphthalene-7,8-oxide => 1-Nitro-7-glutathionyl-8-hydroxy-7,8-dihydronaphthalene. 1-Nitronaphthalene-7,8-oxide + Glutathione <=> 1-Nitro-7-glutathionyl-8-hydroxy-7,8-dihydronaphthalene (R07024, EC 2.5.1.18). Catalysed by glutathione S-transferase: 113112700, gsta.1, 113092965, 113119694, 113119695, gstr, 113093931, 113107486, 113107603, 113107604, 113067942, 113107702, 113107710, 113107711, mgst3a, 113120678, 113056663, 113062453, gsto1, 113056972, 113063020, mgst1.2, 113057403, 113064100, 113064121, 113064132, 113038770, 113072529, 113088650, mgst2; glutathione S-transferase kappa 1: 113079776, 113116052, 113116053, 113116054, 113099623; glutathione S-transferase P: 113047821, 113114480.
- 1-Nitronaphthalene-5,6-oxide => 1-Nitro-5-hydroxy-6-glutathionyl-5,6-dihydronaphthalene. 1-Nitronaphthalene-5,6-oxide + Glutathione <=> 1-Nitro-5-hydroxy-6-glutathionyl-5,6-dihydronaphthalene (R07025, EC 2.5.1.18). Catalysed by glutathione S-transferase: 113112700, gsta.1, 113092965, 113119694, 113119695, gstr, 113093931, 113107486, 113107603, 113107604, 113067942, 113107702, 113107710, 113107711, mgst3a, 113120678, 113056663, 113062453, gsto1, 113056972, 113063020, mgst1.2, 113057403, 113064100, 113064121, 113064132, 113038770, 113072529, 113088650, mgst2; glutathione S-transferase kappa 1: 113079776, 113116052, 113116053, 113116054, 113099623; glutathione S-transferase P: 113047821, 113114480.
- 1-Nitronaphthalene-5,6-oxide => 1-Nitro-5-glutathionyl-6-hydroxy-5,6-dihydronaphthalene. 1-Nitronaphthalene-5,6-oxide + Glutathione <=> 1-Nitro-5-glutathionyl-6-hydroxy-5,6-dihydronaphthalene (R07026, EC 2.5.1.18). Catalysed by glutathione S-transferase: 113112700, gsta.1, 113092965, 113119694, 113119695, gstr, 113093931, 113107486, 113107603, 113107604, 113067942, 113107702, 113107710, 113107711, mgst3a, 113120678, 113056663, 113062453, gsto1, 113056972, 113063020, mgst1.2, 113057403, 113064100, 113064121, 113064132, 113038770, 113072529, 113088650, mgst2; glutathione S-transferase kappa 1: 113079776, 113116052, 113116053, 113116054, 113099623; glutathione S-transferase P: 113047821, 113114480.
- 1-Nitronaphthalene-5,6-oxide => 1-Nitro-5,6-dihydroxy-dihydronaphthalene. 1-Nitronaphthalene-5,6-oxide + H2O <=> 1-Nitro-5,6-dihydroxy-dihydronaphthalene (R07027, EC 3.3.2.9). Catalysed by microsomal epoxide hydrolase: ephx1, 113062837, 113063108.
- Bromobenzene-3,4-oxide => 3,4-Dihydro-3-hydroxy-4-S-glutathionyl bromobenzene. Bromobenzene-3,4-oxide + Glutathione <=> 3,4-Dihydro-3-hydroxy-4-S-glutathionyl bromobenzene (R07069, EC 2.5.1.18). Catalysed by glutathione S-transferase: 113112700, gsta.1, 113092965, 113119694, 113119695, gstr, 113093931, 113107486, 113107603, 113107604, 113067942, 113107702, 113107710, 113107711, mgst3a, 113120678, 113056663, 113062453, gsto1, 113056972, 113063020, mgst1.2, 113057403, 113064100, 113064121, 113064132, 113038770, 113072529, 113088650, mgst2; glutathione S-transferase kappa 1: 113079776, 113116052, 113116053, 113116054, 113099623; glutathione S-transferase P: 113047821, 113114480.
- Bromobenzene-3,4-oxide => Bromobenzene-3,4-dihydrodiol. Bromobenzene-3,4-oxide + H2O <=> Bromobenzene-3,4-dihydrodiol (R07071, EC 3.3.2.9). Catalysed by microsomal epoxide hydrolase: ephx1, 113062837, 113063108.
- Bromobenzene-2,3-oxide => 2,3-Dihydro-2-S-glutathionyl-3-hydroxy bromobenzene. Bromobenzene-2,3-oxide + Glutathione <=> 2,3-Dihydro-2-S-glutathionyl-3-hydroxy bromobenzene (R07070, EC 2.5.1.18). Catalysed by glutathione S-transferase: 113112700, gsta.1, 113092965, 113119694, 113119695, gstr, 113093931, 113107486, 113107603, 113107604, 113067942, 113107702, 113107710, 113107711, mgst3a, 113120678, 113056663, 113062453, gsto1, 113056972, 113063020, mgst1.2, 113057403, 113064100, 113064121, 113064132, 113038770, 113072529, 113088650, mgst2; glutathione S-transferase kappa 1: 113079776, 113116052, 113116053, 113116054, 113099623; glutathione S-transferase P: 113047821, 113114480.
- Bromobenzene-2,3-oxide => Bromobenzene-2,3-dihydrodiol. Bromobenzene-2,3-oxide + H2O <=> Bromobenzene-2,3-dihydrodiol (R07072, EC 3.3.2.9). Catalysed by microsomal epoxide hydrolase: ephx1, 113062837, 113063108.
- Benzo[a]pyrene => Benzo[a]pyrene-4,5-oxide + Benzo[a]pyrene-9,10-oxide + Benzo[a]pyrene-7,8-oxide. Benzo[a]pyrene + NADPH + Oxygen + H+ <=> Benzo[a]pyrene-9,10-oxide + NADP+ + H2O (R07079, EC 1.14.14.1). Catalysed by cytochrome P450 family 1 subfamily B1: 113092372, 113112441.
- Benzo[a]pyrene-7,8-oxide => Benzo[a]pyrene-7,8-dihydrodiol. Benzo[a]pyrene-7,8-oxide + H2O <=> Benzo[a]pyrene-7,8-dihydrodiol (R07082, EC 3.3.2.9). Catalysed by microsomal epoxide hydrolase: ephx1, 113062837, 113063108.
- Benzo[a]pyrene-7,8-dihydrodiol => 7,8-Dihydro-7-hydroxy-8-S-glutathionyl-benzo[a]pyrene. Benzo[a]pyrene-7,8-dihydrodiol + Glutathione <=> 7,8-Dihydro-7-hydroxy-8-S-glutathionyl-benzo[a]pyrene + H2O (R07084, EC 2.5.1.18). Catalysed by glutathione S-transferase: 113112700, gsta.1, 113092965, 113119694, 113119695, gstr, 113093931, 113107486, 113107603, 113107604, 113067942, 113107702, 113107710, 113107711, mgst3a, 113120678, 113056663, 113062453, gsto1, 113056972, 113063020, mgst1.2, 113057403, 113064100, 113064121, 113064132, 113038770, 113072529, 113088650, mgst2; glutathione S-transferase kappa 1: 113079776, 113116052, 113116053, 113116054, 113099623; glutathione S-transferase P: 113047821, 113114480.
- Benzo[a]pyrene-7,8-dihydrodiol => Benzo[a]pyrene-7,8-dihydrodiol-9,10-oxide. Benzo[a]pyrene-7,8-dihydrodiol + NADPH + Oxygen + H+ <=> Benzo[a]pyrene-7,8-dihydrodiol-9,10-oxide + NADP+ + H2O (R07085, EC 1.14.14.1). Catalysed by cytochrome P450 family 1 subfamily B1: 113092372, 113112441.
- 9-Hydroxybenzo[a]pyrene => 9-Hydroxybenzo[a]pyrene-4,5-oxide. 9-Hydroxybenzo[a]pyrene + NADPH + Oxygen + H+ <=> 9-Hydroxybenzo[a]pyrene-4,5-oxide + NADP+ + H2O (R07087, EC 1.14.14.1). Catalysed by cytochrome P450 family 1 subfamily B1: 113092372, 113112441.
- Benzo[a]pyrene-4,5-oxide => 4,5-Dihydro-4-hydroxy-5-S-glutathionyl-benzo[a]pyrene. Benzo[a]pyrene-4,5-oxide + Glutathione <=> 4,5-Dihydro-4-hydroxy-5-S-glutathionyl-benzo[a]pyrene (R07083, EC 2.5.1.18). Catalysed by glutathione S-transferase: 113112700, gsta.1, 113092965, 113119694, 113119695, gstr, 113093931, 113107486, 113107603, 113107604, 113067942, 113107702, 113107710, 113107711, mgst3a, 113120678, 113056663, 113062453, gsto1, 113056972, 113063020, mgst1.2, 113057403, 113064100, 113064121, 113064132, 113038770, 113072529, 113088650, mgst2; glutathione S-transferase kappa 1: 113079776, 113116052, 113116053, 113116054, 113099623; glutathione S-transferase P: 113047821, 113114480.
- Benzo[a]pyrene => Benzo[a]pyrene-4,5-oxide + Benzo[a]pyrene-9,10-oxide + Benzo[a]pyrene-7,8-oxide. Benzo[a]pyrene + NADPH + Oxygen + H+ <=> Benzo[a]pyrene-7,8-oxide + NADP+ + H2O (R07080, EC 1.14.14.1). Catalysed by cytochrome P450 family 1 subfamily B1: 113092372, 113112441.
- Benzo[a]pyrene => Benzo[a]pyrene-4,5-oxide + Benzo[a]pyrene-9,10-oxide + Benzo[a]pyrene-7,8-oxide. Benzo[a]pyrene + NADPH + Oxygen + H+ <=> Benzo[a]pyrene-4,5-oxide + NADP+ + H2O (R07081, EC 1.14.14.1). Catalysed by cytochrome P450 family 1 subfamily B1: 113092372, 113112441.
- 2,2-Dichloroacetaldehyde => S-(2,2-Dichloro-1-hydroxy)ethyl glutathione. 2,2-Dichloroacetaldehyde + Glutathione <=> S-(2,2-Dichloro-1-hydroxy)ethyl glutathione (R07091, EC 2.5.1.18). Catalysed by glutathione S-transferase: 113112700, gsta.1, 113092965, 113119694, 113119695, gstr, 113093931, 113107486, 113107603, 113107604, 113067942, 113107702, 113107710, 113107711, mgst3a, 113120678, 113056663, 113062453, gsto1, 113056972, 113063020, mgst1.2, 113057403, 113064100, 113064121, 113064132, 113038770, 113072529, 113088650, mgst2; glutathione S-transferase kappa 1: 113079776, 113116052, 113116053, 113116054, 113099623; glutathione S-transferase P: 113047821, 113114480.
- 1,1-Dichloroethylene epoxide => 2-(S-Glutathionyl)acetyl chloride. 1,1-Dichloroethylene epoxide + Glutathione <=> 2-(S-Glutathionyl)acetyl chloride + Hydrochloric acid (R07092, EC 2.5.1.18). Catalysed by glutathione S-transferase: 113112700, gsta.1, 113092965, 113119694, 113119695, gstr, 113093931, 113107486, 113107603, 113107604, 113067942, 113107702, 113107710, 113107711, mgst3a, 113120678, 113056663, 113062453, gsto1, 113056972, 113063020, mgst1.2, 113057403, 113064100, 113064121, 113064132, 113038770, 113072529, 113088650, mgst2; glutathione S-transferase kappa 1: 113079776, 113116052, 113116053, 113116054, 113099623; glutathione S-transferase P: 113047821, 113114480.
- 2-(S-Glutathionyl)acetyl chloride => 2-(S-Glutathionyl)acetyl glutathione. 2-(S-Glutathionyl)acetyl chloride + Glutathione <=> 2-(S-Glutathionyl)acetyl glutathione + Hydrochloric acid (R07094, EC 2.5.1.18). Catalysed by glutathione S-transferase: 113112700, gsta.1, 113092965, 113119694, 113119695, gstr, 113093931, 113107486, 113107603, 113107604, 113067942, 113107702, 113107710, 113107711, mgst3a, 113120678, 113056663, 113062453, gsto1, 113056972, 113063020, mgst1.2, 113057403, 113064100, 113064121, 113064132, 113038770, 113072529, 113088650, mgst2; glutathione S-transferase kappa 1: 113079776, 113116052, 113116053, 113116054, 113099623; glutathione S-transferase P: 113047821, 113114480.
- Chloroacetyl chloride => S-(2-Chloroacetyl)glutathione. Chloroacetyl chloride + Glutathione <=> S-(2-Chloroacetyl)glutathione + Hydrochloric acid (R07093, EC 2.5.1.18). Catalysed by glutathione S-transferase: 113112700, gsta.1, 113092965, 113119694, 113119695, gstr, 113093931, 113107486, 113107603, 113107604, 113067942, 113107702, 113107710, 113107711, mgst3a, 113120678, 113056663, 113062453, gsto1, 113056972, 113063020, mgst1.2, 113057403, 113064100, 113064121, 113064132, 113038770, 113072529, 113088650, mgst2; glutathione S-transferase kappa 1: 113079776, 113116052, 113116053, 113116054, 113099623; glutathione S-transferase P: 113047821, 113114480.
- Chloral hydrate => Trichloroacetate. Chloral hydrate + NAD+ <=> Trichloroacetate + NADH + H+ (R07104, EC 1.2.1.5). Catalysed by aldehyde dehydrogenase (NAD(P)+): aldh3b1 (113047274), 113047241.
- Chloral hydrate => Trichloroethanol. Chloral hydrate + NADH + H+ <=> Trichloroethanol + NAD+ + H2O (R07105, EC 1.1.1.1). Catalysed by S-(hydroxymethyl)glutathione dehydrogenase / alcohol dehydrogenase: 113112835, adh5l (113092923), 113092929, 113120144, 113114039, 113120552, 113057075, adh8b (113057076), 113072161, 113091091.
- Trichloroethanol <=> Trichloroethanol glucuronide. Trichloroethanol + UDP-glucuronate <=> Trichloroethanol glucuronide + UDP (R07106, EC 2.4.1.17). Catalysed by glucuronosyltransferase: ugt5g2 (113054196), 113061393, 113077619, 113094264, 113055297, 113067952, 113067953, 113094984, 113061860, 113043471, 113069010, 113079117, 113108766, 113080231, 113044516, 113044518, ugt5d1 (113109851), ugt5g1 (113052163), 113084829, 113084868, 113111066, 113053498, 113105871.
- Trichloroethene => S-(1,2-Dichlorovinyl)glutathione. Trichloroethene + Glutathione <=> S-(1,2-Dichlorovinyl)glutathione + Hydrochloric acid (R07100, EC 2.5.1.18). Catalysed by glutathione S-transferase: 113112700, gsta.1, 113092965, 113119694, 113119695, gstr, 113093931, 113107486, 113107603, 113107604, 113067942, 113107702, 113107710, 113107711, mgst3a, 113120678, 113056663, 113062453, gsto1, 113056972, 113063020, mgst1.2, 113057403, 113064100, 113064121, 113064132, 113038770, 113072529, 113088650, mgst2; glutathione S-transferase kappa 1: 113079776, 113116052, 113116053, 113116054, 113099623; glutathione S-transferase P: 113047821, 113114480.
- 2-Bromoacetaldehyde => S-(Formylmethyl)glutathione. 2-Bromoacetaldehyde + Glutathione <=> S-(Formylmethyl)glutathione + Hydrobromic acid (R07116, EC 2.5.1.18). Catalysed by glutathione S-transferase: 113112700, gsta.1, 113092965, 113119694, 113119695, gstr, 113093931, 113107486, 113107603, 113107604, 113067942, 113107702, 113107710, 113107711, mgst3a, 113120678, 113056663, 113062453, gsto1, 113056972, 113063020, mgst1.2, 113057403, 113064100, 113064121, 113064132, 113038770, 113072529, 113088650, mgst2; glutathione S-transferase kappa 1: 113079776, 113116052, 113116053, 113116054, 113099623; glutathione S-transferase P: 113047821, 113114480.
- 1,2-Dibromoethane => Glutathione episulfonium ion. 1,2-Dibromoethane + Glutathione + H+ <=> Glutathione episulfonium ion + 2 Hydrobromic acid (R07113, EC 2.5.1.18). Catalysed by glutathione S-transferase: 113112700, gsta.1, 113092965, 113119694, 113119695, gstr, 113093931, 113107486, 113107603, 113107604, 113067942, 113107702, 113107710, 113107711, mgst3a, 113120678, 113056663, 113062453, gsto1, 113056972, 113063020, mgst1.2, 113057403, 113064100, 113064121, 113064132, 113038770, 113072529, 113088650, mgst2; glutathione S-transferase kappa 1: 113079776, 113116052, 113116053, 113116054, 113099623; glutathione S-transferase P: 113047821, 113114480.
- Aflatoxin B1-exo-8,9-epoxide => Aflatoxin B1exo-8,9-epoxide-GSH. Aflatoxin B1-exo-8,9-epoxide + Glutathione <=> Aflatoxin B1exo-8,9-epoxide-GSH (R09409, EC 2.5.1.18). Catalysed by glutathione S-transferase: 113112700, gsta.1, 113092965, 113119694, 113119695, gstr, 113093931, 113107486, 113107603, 113107604, 113067942, 113107702, 113107710, 113107711, mgst3a, 113120678, 113056663, 113062453, gsto1, 113056972, 113063020, mgst1.2, 113057403, 113064100, 113064121, 113064132, 113038770, 113072529, 113088650, mgst2; glutathione S-transferase kappa 1: 113079776, 113116052, 113116053, 113116054, 113099623; glutathione S-transferase P: 113047821, 113114480.
- Aflatoxin B1-exo-8,9-epoxide => Aflatoxin B1 diol. Aflatoxin B1-exo-8,9-epoxide + H2O <=> Aflatoxin B1 diol (R09410, EC 3.3.2.9). Catalysed by microsomal epoxide hydrolase: ephx1, 113062837, 113063108.
- Aflatoxin B1 dialdehyde <=> 1,2,3,4-Tetrahydro-alpha,7-dihydroxy-beta-(hydroxymethyl)-9-methoxy-3,4-dioxocyclopenta[c][1]benzopyran-6-propanal (R09412). Catalysed by aflatoxin B1 aldehyde reductase: 113055423, akr7a3 (113069441).
- 1,2,3,4-Tetrahydro-alpha,7-dihydroxy-beta-(hydroxymethyl)-9-methoxy-3,4-dioxocyclopenta[c][1]benzopyran-6-propanal <=> 6-[2,3-Dihydroxy-1-(hydroxymethyl)propyl]-1,2-dihydro-7-hydroxy-9-methoxy-cyclopenta[c][1]benzopyran-3,4-dione (R09414). Catalysed by aflatoxin B1 aldehyde reductase: 113055423, akr7a3.
- Aflatoxin B1 dialdehyde <=> alpha-(1,2-Dihydroxyethyl)-1,2,3,4-tetrahydro-7-hydroxy-9-methoxy-3,4-dioxocyclopenta[c][1]benzopyran-6-acetaldehyde (R09413). Catalysed by aflatoxin B1 aldehyde reductase: 113055423, akr7a3.
- alpha-(1,2-Dihydroxyethyl)-1,2,3,4-tetrahydro-7-hydroxy-9-methoxy-3,4-dioxocyclopenta[c][1]benzopyran-6-acetaldehyde <=> 6-[2,3-Dihydroxy-1-(hydroxymethyl)propyl]-1,2-dihydro-7-hydroxy-9-methoxy-cyclopenta[c][1]benzopyran-3,4-dione (R09415). Catalysed by aflatoxin B1 aldehyde reductase: 113055423, akr7a3.
- 7,12-Dimethylbenz[a]anthracene => 1a,11b-Dihydro-4,9-dimethylbenz[a]anthra[3,4-b]oxirene. 7,12-Dimethylbenz[a]anthracene + Oxygen + NADPH + H+ <=> 1a,11b-Dihydro-4,9-dimethylbenz[a]anthra[3,4-b]oxirene + H2O + NADP+ (R09416, EC 1.14.14.1). Catalysed by cytochrome P450 family 1 subfamily B1: 113092372, 113112441.
- 1a,11b-Dihydro-4,9-dimethylbenz[a]anthra[3,4-b]oxirene => trans-3,4-Dihydro-3,4-dihydroxy-7,12-dimethylbenz[a]anthracene. 1a,11b-Dihydro-4,9-dimethylbenz[a]anthra[3,4-b]oxirene + H2O <=> trans-3,4-Dihydro-3,4-dihydroxy-7,12-dimethylbenz[a]anthracene (R09417, EC 3.3.2.9). Catalysed by microsomal epoxide hydrolase: ephx1, 113062837, 113063108.
- trans-3,4-Dihydro-3,4-dihydroxy-7,12-dimethylbenz[a]anthracene => (1aalpha,2beta,3alpha,11calpha)-1a,2,3,11c-Tetrahydro-6,11-dimethylbenzo[6,7]phenanthro[3,4-b]oxirene-2,3-diol. trans-3,4-Dihydro-3,4-dihydroxy-7,12-dimethylbenz[a]anthracene + Oxygen + NADPH + H+ <=> (1aalpha,2beta,3alpha,11calpha)-1a,2,3,11c-Tetrahydro-6,11-dimethylbenzo[6,7]phenanthro[3,4-b]oxirene-2,3-diol + H2O + NADP+ (R09418, EC 1.14.14.1). Catalysed by cytochrome P450 family 1 subfamily B1: 113092372, 113112441.
- 4-(N-Nitrosomethylamino)-1-(3-pyridyl)-1-butanone => 4-(Methylnitrosamino)-1-(3-pyridyl)-1-butanol. 4-(N-Nitrosomethylamino)-1-(3-pyridyl)-1-butanone + NADPH + H+ <=> 4-(Methylnitrosamino)-1-(3-pyridyl)-1-butanol + NADP+ (R09420, EC 1.1.1.146, 1.1.1.184). Catalysed by carbonyl reductase 1: 113075683, 113068667, 113098224, 113038637, 113038652; corticosteroid 11-beta-dehydrogenase isozyme 1: hsd11b1lb (113112629), 113064605, 113072750, 113040078.
- Links 4-(Methylnitrosamino)-1-(3-pyridyl)-1-butanol and 4-(Methylnitrosamino)-1-(3-pyridyl)-1-butanol glucuronide. 4-(Methylnitrosamino)-1-(3-pyridyl)-1-butanol + UDP-glucuronate <=> 4-(Methylnitrosamino)-1-(3-pyridyl)-1-butanol glucuronide + UDP (R09426, EC 2.4.1.17). Catalysed by glucuronosyltransferase: ugt5g2, 113061393, 113077619, 113094264, 113055297, 113067952, 113067953, 113094984, 113061860, 113043471, 113069010, 113079117, 113108766, 113080231, 113044516, 113044518, ugt5d1, ugt5g1, 113084829, 113084868, 113111066, 113053498, 113105871.
- Links 4-(Methylnitrosamino)-1-(3-pyridyl)-1-butanol and NNAL-N-glucuronide. 4-(Methylnitrosamino)-1-(3-pyridyl)-1-butanol + UDP-glucuronate <=> NNAL-N-glucuronide + UDP (R09427, EC 2.4.1.17). Catalysed by glucuronosyltransferase: ugt5g2, 113061393, 113077619, 113094264, 113055297, 113067952, 113067953, 113094984, 113061860, 113043471, 113069010, 113079117, 113108766, 113080231, 113044516, 113044518, ugt5d1, ugt5g1, 113084829, 113084868, 113111066, 113053498, 113105871.
- 7,12-Dimethylbenz[a]anthracene => 7,12-Dimethylbenz[a]anthracene 5,6-oxide. 7,12-Dimethylbenz[a]anthracene + Oxygen + NADPH + H+ <=> 7,12-Dimethylbenz[a]anthracene 5,6-oxide + H2O + NADP+ (R09442, EC 1.14.14.1). Catalysed by cytochrome P450 family 1 subfamily B1: 113092372, 113112441.
- 7,12-Dimethylbenz[a]anthracene 5,6-oxide => trans-5,6-Dihydro-5,6-dihydroxy-7,12-dimethylbenz[a]anthracene. 7,12-Dimethylbenz[a]anthracene 5,6-oxide + H2O <=> trans-5,6-Dihydro-5,6-dihydroxy-7,12-dimethylbenz[a]anthracene (R09443, EC 3.3.2.9). Catalysed by microsomal epoxide hydrolase: ephx1, 113062837, 113063108.

Compounds on the reference map, across all species
Nicotine; Naphthalene; 1,4-Naphthoquinone; Naphthalene-1,2-diol; 1,2-Dihydronaphthalene-1,2-diol; Chloroacetic acid; Trichloroethene; Aflatoxin B1; Chloral hydrate; Trichloroethanol; Benzo[a]pyrene; Bromobenzene; 1,2-Dibromoethane; TCE epoxide; Dichloroacetate; Trichloroacetate; Aflatoxin B1exo-8,9-epoxide-GSH; 2-Naphthol; 1-Naphthol; 1,1-Dichloroethylene; 1-Nitronaphthalene; 4-Bromophenol; 9-Hydroxybenzo[a]pyrene; 1,2-Naphthoquinone; 1,2-Dihydroxy-3,4-epoxy-1,2,3,4-tetrahydronaphthalene; 1,4-Dihydroxynaphthalene; (1R,2S)-Naphthalene 1,2-oxide; (1S,2R)-Naphthalene 1,2-oxide; 1-Nitrosonaphthalene; N-Hydroxy-1-aminonaphthalene; 1-Naphthylamine; (1R)-Hydroxy-(2R)-glutathionyl-1,2-dihydronaphthalene; (1S)-Hydroxy-(2S)-glutathionyl-1,2-dihydronaphthalene; (1R)-Glutathionyl-(2R)-hydroxy-1,2-dihydronaphthalene; (1R)-Hydroxy-(2R)-N-acetyl-L-cysteinyl-1,2-dihydronaphthalene; (1R)-N-Acetyl-L-cysteinyl-(2R)-hydroxy-1,2-dihydronaphthalene; (1S)-Hydroxy-(2S)-N-acetyl-L-cysteinyl-1,2-dihydronaphthalene; (1R,2R)-3-[(1,2-Dihydro-2-hydroxy-1-naphthalenyl)thio]-2-oxopropanoic acid; 1-Nitronaphthalene-5,6-oxide; 1-Nitro-5,6-dihydroxy-dihydronaphthalene; 1-Nitronaphthalene-7,8-oxide; 1-Nitro-7-hydroxy-8-glutathionyl-7,8-dihydronaphthalene; 1-Nitro-7-glutathionyl-8-hydroxy-7,8-dihydronaphthalene; 1-Nitro-5-hydroxy-6-glutathionyl-5,6-dihydronaphthalene; 1-Nitro-5-glutathionyl-6-hydroxy-5,6-dihydronaphthalene; Bromobenzene-3,4-oxide; Bromobenzene-2,3-oxide; 2-Bromophenol; Bromobenzene-2,3-dihydrodiol; 4-Bromocatechol; Bromobenzene-3,4-dihydrodiol; 4-Bromophenol-2,3-epoxide; 4-Bromo-3,5-cyclohexadiene-1,2-dione; 3,4-Dihydro-3-hydroxy-4-S-glutathionyl bromobenzene; 2,3-Dihydro-2-S-glutathionyl-3-hydroxy bromobenzene; Benzo[a]pyrene-9,10-oxide; Benzo[a]pyrene-7,8-oxide; Benzo[a]pyrene-4,5-oxide; Benzo[a]pyrene-7,8-dihydrodiol; Benzo[a]pyrene-7,8-dihydrodiol-9,10-oxide; 9-Hydroxybenzo[a]pyrene-4,5-oxide; 4,5-Dihydro-4-hydroxy-5-S-glutathionyl-benzo[a]pyrene; 7,8-Dihydro-7-hydroxy-8-S-glutathionyl-benzo[a]pyrene; 1,1-Dichloroethylene epoxide; 2,2-Dichloroacetaldehyde; Chloroacetyl chloride; 2,2-Dichloro-1,1-ethanediol; S-(2,2-Dichloro-1-hydroxy)ethyl glutathione; 2-S-Glutathionyl acetate; 2-(S-Glutathionyl)acetyl glutathione; S-(2-Chloroacetyl)glutathione; 2-(S-Glutathionyl)acetyl chloride; Chloral; Dichloroacetyl chloride; S-(1,2-Dichlorovinyl)glutathione; Trichloroethanol glucuronide; 2-Bromoacetaldehyde; S-(Formylmethyl)glutathione; Thiodiacetic acid; Thiodiacetic acid sulfoxide; Glutathione episulfonium ion; S-(2-Hydroxyethyl)glutathione; S-(2-Hydroxyethyl)-N-acetyl-L-cysteine; S-[2-(N7-Guanyl)ethyl]-N-acetyl-L-cysteine; 4-(N-Nitrosomethylamino)-1-(3-pyridyl)-1-butanone; Aflatoxin M1; 7,12-Dimethylbenz[a]anthracene; 1a,11b-Dihydro-4,9-dimethylbenz[a]anthra[3,4-b]oxirene; trans-3,4-Dihydro-3,4-dihydroxy-7,12-dimethylbenz[a]anthracene; (1aalpha,2beta,3alpha,11calpha)-1a,2,3,11c-Tetrahydro-6,11-dimethylbenzo[6,7]phenanthro[3,4-b]oxirene-2,3-diol; 7-Hydroxymethyl-12-methylbenz[a]anthracene; 7-Hydroxymethyl-12-methylbenz[a]anthracene sulfate; 4-[(Hydroxymethyl)nitrosoamino]-1-(3-pyridinyl)-1-butanone; 4-(Nitrosoamino)-1-(3-pyridinyl)-1-butanone; 4-Hydroxy-1-(3-pyridinyl)-1-butanone; 4-Hydroxy-4-(methylnitrosoamino)-1-(3-pyridinyl)-1-butanone; 4-Oxo-1-(3-pyridyl)-1-butanone; N-Nitrosomethanamine; 3-Succinoylpyridine; 4-(Methylnitrosamino)-1-(3-pyridyl)-1-butanol; 1-(Methylnitrosoamino)-4-(3-pyridinyl)-1,4-butanediol; 5-(3-Pyridyl)-2-hydroxytetrahydrofuran; gamma-Hydroxy-3-pyridinebutanoate; alpha-[3-[(Hydroxymethyl)nitrosoamino]propyl]-3-pyridinemethanol; alpha-[3-(Nitrosoamino)propyl]-3-pyridinemethanol; 1-(3-Pyridinyl)-1,4-butanediol; Aflatoxin Q1; Aflatoxin B1-exo-8,9-epoxide; Aflatoxin B1 diol; Aflatoxin B1 dialdehyde; 6-[2,3-Dihydroxy-1-(hydroxymethyl)propyl]-1,2-dihydro-7-hydroxy-9-methoxy-cyclopenta[c][1]benzopyran-3,4-dione; 1,2,3,4-Tetrahydro-alpha,7-dihydroxy-beta-(hydroxymethyl)-9-methoxy-3,4-dioxocyclopenta[c][1]benzopyran-6-propanal; alpha-(1,2-Dihydroxyethyl)-1,2,3,4-tetrahydro-7-hydroxy-9-methoxy-3,4-dioxocyclopenta[c][1]benzopyran-6-acetaldehyde; Aflatoxin-M1-8,9-epoxide; Aflatoxin B1-endo-8,9-epoxide; 4-(Methylnitrosamino)-1-(1-oxido-3-pyridinyl)-1-butanone; 4-(Methylnitrosamino)-1-(3-pyridyl-N-oxide)-1-butanol; 7,12-Dimethylbenz[a]anthracene 5,6-oxide; 4-(Methylnitrosamino)-1-(3-pyridyl)-1-butanol glucuronide; NNAL-N-glucuronide; trans-5,6-Dihydro-5,6-dihydroxy-7,12-dimethylbenz[a]anthracene
